Pathway: O-Antigen nucleotide sugar biosynthesis - Candidatus Phaeomarinibacter ectocarpi
KEGG pathway pect00541
Organism: Candidatus Phaeomarinibacter ectocarpi (Prokaryotes > Bacteria > Alphaproteobacteria > Phaeomarinibacter)
Derived from the reference map by orthology, which does not show that the pathway is active here.
Only part of this genome's gene assignments is listed here.
Class: Metabolism > Glycan biosynthesis and metabolism

ADP-LDmanHep biosynthesis, sedoheptulose-7P => ADP-LDmanHep (module M00064, complete in this genome)
(1) Sedoheptulose 7-phosphate <=> D-glycero-beta-D-manno-Heptose 7-phosphate (R05645, EC 5.3.1.28). Catalysed by D-sedoheptulose 7-phosphate isomerase: BN1012_Phect1091, BN1012_Phect1135.
(2) D-glycero-beta-D-manno-Heptose 7-phosphate => D-glycero-beta-D-manno-Heptose 1,7-bisphosphate. ATP + D-glycero-beta-D-manno-Heptose 7-phosphate <=> ADP + D-glycero-beta-D-manno-Heptose 1,7-bisphosphate (R05646, EC 2.7.1.167). Catalysed by D-beta-D-heptose 7-phosphate kinase / D-beta-D-heptose 1-phosphate adenosyltransferase: BN1012_Phect21.
(3) D-glycero-beta-D-manno-Heptose 1,7-bisphosphate => D-glycero-beta-D-manno-Heptose 1-phosphate. D-glycero-beta-D-manno-Heptose 1,7-bisphosphate + H2O <=> D-glycero-beta-D-manno-Heptose 1-phosphate + Orthophosphate (R05647, EC 3.1.3.82). Catalysed by D-glycero-D-manno-heptose 1,7-bisphosphate phosphatase: BN1012_Phect1092, BN1012_Phect1149.
(4) D-glycero-beta-D-manno-Heptose 1-phosphate => ADP-D-glycero-beta-D-manno-heptose. ATP + D-glycero-beta-D-manno-Heptose 1-phosphate <=> Diphosphate + ADP-D-glycero-beta-D-manno-heptose (R05644, EC 2.7.7.70). Catalysed by D-beta-D-heptose 7-phosphate kinase / D-beta-D-heptose 1-phosphate adenosyltransferase: BN1012_Phect21.
(5) ADP-D-glycero-beta-D-manno-heptose <=> ADP-L-glycero-beta-D-manno-heptose (R05176, EC 5.1.3.20). Catalysed by ADP-L-glycero-D-manno-heptose 6-epimerase: BN1012_Phect20.

GDP-L-Fuc biosynthesis, GDP-Man => GDP-L-Fuc (module M01016, complete in this genome)
(1) GDP-mannose => GDP-4-dehydro-6-deoxy-D-mannose. GDP-mannose <=> GDP-4-dehydro-6-deoxy-D-mannose + H2O (R00888, EC 4.2.1.47). Catalysed by GDPmannose 4,6-dehydratase: BN1012_Phect879.
(2) GDP-4-dehydro-6-deoxy-D-mannose => GDP-L-fucose. GDP-L-fucose + NADP+ <=> GDP-4-dehydro-6-deoxy-D-mannose + NADPH + H+ (R05692, EC 1.1.1.271). Catalysed by GDP-L-fucose synthase: BN1012_Phect850.

CMP-KDO biosynthesis, ribulose-5P => CMP-KDO (module M00063, partly present)
(1) D-Ribulose 5-phosphate <=> D-Arabinose 5-phosphate. D-Arabinose 5-phosphate <=> D-Ribulose 5-phosphate (R01530, EC 5.3.1.13). Catalysed by arabinose-5-phosphate isomerase: BN1012_Phect1731.
(2) D-Arabinose 5-phosphate => 3-Deoxy-D-manno-octulosonate 8-phosphate. 3-Deoxy-D-manno-octulosonate 8-phosphate + Orthophosphate <=> Phosphoenolpyruvate + D-Arabinose 5-phosphate + H2O (R03254, EC 2.5.1.55). Catalysed by 2-dehydro-3-deoxyphosphooctonate aldolase (KDO 8-P synthase): BN1012_Phect2814.
(3) 3-Deoxy-D-manno-octulosonate 8-phosphate => 3-Deoxy-D-manno-octulosonate. Reaction R03350.
(4) 3-Deoxy-D-manno-octulosonate => CMP-3-deoxy-D-manno-octulosonate. CTP + 3-Deoxy-D-manno-octulosonate <=> Diphosphate + CMP-3-deoxy-D-manno-octulosonate (R03351, EC 2.7.7.38). Catalysed by 3-deoxy-manno-octulosonate cytidylyltransferase (CMP-KDO synthetase): BN1012_Phect77.

GDP-DDmanHep biosynthesis, sedoheptulose-7P => GDP-DDmanHep (module M01028, partly present)
(1) Sedoheptulose 7-phosphate <=> D-glycero-alpha-D-manno-Heptose 7-phosphate (R09769, EC 5.3.1.28). Catalysed by D-sedoheptulose 7-phosphate isomerase: BN1012_Phect1091, BN1012_Phect1135.
(2) D-glycero-alpha-D-manno-Heptose 7-phosphate => D-glycero-alpha-D-manno-Heptose 1,7-bisphosphate. Reaction R09770.
(3) D-glycero-alpha-D-manno-Heptose 1,7-bisphosphate => D-glycero-alpha-D-manno-Heptose 1-phosphate. D-glycero-alpha-D-manno-Heptose 1,7-bisphosphate + H2O <=> D-glycero-alpha-D-manno-Heptose 1-phosphate + Orthophosphate (R09771, EC 3.1.3.83). Catalysed by D-glycero-D-manno-heptose 1,7-bisphosphate phosphatase: BN1012_Phect1092, BN1012_Phect1149.
(4) D-glycero-alpha-D-manno-Heptose 1-phosphate => GDP-D-glycero-alpha-D-manno-heptose. Reaction R09772.

CDP-Abe biosynthesis, Glc-1P => CDP-Abe (module M01030, partly present)
(1) D-Glucose 1-phosphate <=> CDP-glucose. CTP + D-Glucose 1-phosphate <=> Diphosphate + CDP-glucose (R00956, EC 2.7.7.33). Catalysed by glucose-1-phosphate cytidylyltransferase: BN1012_Phect1116.
(2) CDP-glucose => CDP-4-dehydro-6-deoxy-D-glucose. CDP-glucose <=> CDP-4-dehydro-6-deoxy-D-glucose + H2O (R02426, EC 4.2.1.45). Catalysed by CDP-glucose 4,6-dehydratase: BN1012_Phect1117.
(3) CDP-4-dehydro-6-deoxy-D-glucose => CDP-4-dehydro-3,6-dideoxy-D-glucose. Reaction R03391 or R03392.
(4) CDP-4-dehydro-3,6-dideoxy-D-glucose => CDP-abequose. Reaction R08711.

UDP-GalNAcA biosynthesis, UDP-GlcNAc => UDP-GalNAcA (module M01036, partly present)
(1) UDP-N-acetyl-alpha-D-glucosamine => UDP-N-acetyl-2-amino-2-deoxy-D-glucuronate. UDP-N-acetyl-alpha-D-glucosamine + 2 NAD+ + H2O <=> UDP-N-acetyl-2-amino-2-deoxy-D-glucuronate + 2 NADH + 2 H+ (R00421, EC 1.1.1.136). Catalysed by UDP-N-acetyl-D-glucosamine/UDP-N-acetyl-D-galactosamine dehydrogenase: BN1012_Phect1082.
(2) UDP-N-acetyl-2-amino-2-deoxy-D-glucuronate <=> UDP-N-acetyl-D-galactosaminuronic acid. Reaction R08706.
(3) From the substrate of step 1: UDP-N-acetyl-alpha-D-glucosamine => UDP-N-acetyl-D-galactosamine. Reaction R00418.
(4) UDP-N-acetyl-D-galactosamine => UDP-N-acetyl-D-galactosaminuronic acid. UDP-N-acetyl-D-galactosamine + 2 NAD+ + H2O <=> UDP-N-acetyl-D-galactosaminuronic acid + 2 NADH + 2 H+ (R06894, EC 1.1.1.-). Catalysed by UDP-N-acetyl-D-glucosamine/UDP-N-acetyl-D-galactosamine dehydrogenase: BN1012_Phect1082.

CMP-Leg5Ac7Ac biosynthesis, UDP-BacNAc4NAc => CMP-Leg5Ac7Ac (module M01011, partly present)
(1) UDP-N,N'-diacetylbacillosamine => 2,4-Diacetamido-2,4,6-trideoxy-D-mannopyranose. UDP-N,N'-diacetylbacillosamine + H2O <=> UDP + 2,4-Diacetamido-2,4,6-trideoxy-D-mannopyranose (R10187, EC 3.2.1.184). Catalysed by GDP/UDP-N,N'-diacetylbacillosamine 2-epimerase (hydrolysing): BN1012_Phect355.
(2) 2,4-Diacetamido-2,4,6-trideoxy-D-mannopyranose => N,N'-Diacetyllegionaminate. Reaction R10304.
(3) N,N'-Diacetyllegionaminate => CMP-N,N'-diacetyllegionaminate. CTP + N,N'-Diacetyllegionaminate <=> CMP-N,N'-diacetyllegionaminate + Diphosphate (R10182, EC 2.7.7.82). Catalysed by CMP-N,N'-diacetyllegionaminic acid synthase: BN1012_Phect351.

Further reactions
* UDP-glucose => UDP-glucuronate. UDP-glucose + H2O + 2 NAD+ <=> UDP-glucuronate + 2 NADH + 2 H+ (R00286, EC 1.1.1.22). Catalysed by UDPglucose 6-dehydrogenase: BN1012_Phect1098, BN1012_Phect834.
* dTDP-4-oxo-6-deoxy-D-glucose <=> dTDP-4-dehydro-beta-L-rhamnose (R06514, EC 5.1.3.13). Catalysed by dTDP-4-dehydrorhamnose 3,5-epimerase: BN1012_Phect1133.
* UDP-N-acetyl-alpha-D-glucosamine <=> UDP-N-acetyl-D-mannosamine (R00420, EC 5.1.3.14). Catalysed by UDP-N-acetylglucosamine 2-epimerase (non-hydrolysing): BN1012_Phect1192.
* D-Mannose 1-phosphate <=> GDP-mannose. GTP + D-Mannose 1-phosphate <=> Diphosphate + GDP-mannose (R00885, EC 2.7.7.13). Catalysed by mannose-1-phosphate guanylyltransferase / mannose-6-phosphate isomerase: BN1012_Phect836.
* D-Glucose 1-phosphate <=> UDP-glucose. UTP + D-Glucose 1-phosphate <=> Diphosphate + UDP-glucose (R00289, EC 2.7.7.9). Catalysed by UTP--glucose-1-phosphate uridylyltransferase: BN1012_Phect833.
* N-Acetyl-alpha-D-glucosamine 1-phosphate => UDP-N-acetyl-alpha-D-glucosamine. UTP + N-Acetyl-alpha-D-glucosamine 1-phosphate <=> Diphosphate + UDP-N-acetyl-alpha-D-glucosamine (R00416, EC 2.7.7.23). Catalysed by bifunctional UDP-N-acetylglucosamine pyrophosphorylase / glucosamine-1-phosphate N-acetyltransferase: BN1012_Phect2951.

Modules complete in this genome
* ADP-LDmanHep biosynthesis, sedoheptulose-7P => ADP-LDmanHep (M00064)
* GDP-L-Fuc biosynthesis, GDP-Man => GDP-L-Fuc (M01016)
